Metabolic network rhea_METHJ of Methanospirillum hungatei JF-1 (strain ATCC 27890 / DSM 864 / NBRC 100397 / JF-1): one group of reactions.

- aspartate dehydrogenase: NADH + H(+) + oxaloacetate + NH4(+) <=> L-aspartate + NAD(+) + H2O [generic compartment 1]. Genes: nadX
- aspartate dehydrogenase: L-aspartate + NADP(+) + H2O <=> NADPH + H(+) + oxaloacetate + NH4(+) [generic compartment 1]. Genes: nadX
- 3-dehydroquinate synthase II: NADH + H(+) + NH4(+) + 3-dehydroquinate <=> NAD(+) + 2-amino-2,3,7-trideoxy-D-lyxo-hept-6-ulosonate + H2O [generic compartment 1]. Genes: MHUN_RS05405

Group: Oxidoreductases: acting on the CH-NH2 group of donors (EC 1.4)
